# Starch and sucrose metabolism - Porphyromonas asaccharolytica
KEGG pathway pah00500
Organism: Porphyromonas asaccharolytica (Prokaryotes > Bacteria > Bacteroidota > Porphyromonas)
The steps and any description are KEGG's general ones. This genome's genes are matched to them by orthology.
Class: Metabolism > Carbohydrate metabolism

Glycogen degradation, glycogen => glucose-6P (module M00855, partly present):
1) Starch => D-Glucose 1-phosphate. Starch + Orthophosphate <=> Amylose + D-Glucose 1-phosphate (R02111, EC 2.4.1.1). Catalysed by glycogen phosphorylase: Poras_0588; 4-alpha-glucanotransferase: Poras_0973.
2) D-Glucose 1-phosphate <=> D-Glucose 6-phosphate (R08639, EC 5.4.2.2). Catalysed by phosphoglucomutase: Poras_1330.

Further reactions:
ADP-glucose => Amylose. ADP-glucose + Amylose <=> ADP + Amylose (R02421, EC 2.4.1.21). Catalysed by starch synthase: Poras_0511.
Amylose <=> Starch (R02110, EC 2.4.1.18). Catalysed by 1,4-alpha-glucan branching enzyme: Poras_0535.
D-Glucose => D-Glucose 6-phosphate. ATP + D-Glucose <=> ADP + D-Glucose 6-phosphate (R00299, EC 2.7.1.2). Catalysed by glucokinase: Poras_0592.
D-Glucose 6-phosphate <=> D-Fructose 6-phosphate (R00771, EC 5.3.1.9). Catalysed by glucose-6-phosphate isomerase: Poras_1489.
Starch <=> Dextrin + Maltose (R02112, EC 3.2.1.1). Catalysed by alpha-amylase: Poras_1178; alpha-amylase: Poras_1032.
Maltose => D-Glucose + Amylose. Amylose + n D-Glucose <=> n Maltose (R05196, EC 2.4.1.25). Catalysed by 4-alpha-glucanotransferase: Poras_0973.
Maltodextrin => Maltose. Maltodextrin + H2O <=> Maltose (R11262, EC 3.2.1.1). Catalysed by alpha-amylase: Poras_1178; alpha-amylase: Poras_1032.
